Phenazine biosynthesis - Burkholderia humptydooensis FDAARGOS_899
KEGG pathway bhg00405
Organism: Burkholderia humptydooensis FDAARGOS_899 (Prokaryotes > Bacteria > Betaproteobacteria > Burkholderia)
The steps and any description are KEGG's general ones. This genome's genes are matched to them by orthology.
Class: Metabolism > Biosynthesis of other secondary metabolites

## Reactions
* (2-Aminobenzoyl)acetyl-CoA => (2-Aminobenzoyl)acetate. (2-Aminobenzoyl)acetyl-CoA + H2O <=> (2-Aminobenzoyl)acetate + CoA (R11542, EC 3.1.2.32). Catalysed by 2-aminobenzoylacetyl-CoA thioesterase: I6G56_31560.
* Chorismate => Anthranilate. Chorismate + L-Glutamine <=> Anthranilate + Pyruvate + L-Glutamate (R00986, EC 4.1.3.27). Catalysed by anthranilate synthase component I: I6G56_18090; anthranilate synthase component II: I6G56_18095.
